Type IV secretion system in Methanococcus maripaludis S2

Genome GCF_000011585.1 (Euryarchaeota); 1 of 18 orthologous groups present.

- VirB11, Type IV secretion system ATPase VirB11/Archaellum biosynthesis ATPase ArlI/FlaI (COG0630): MMP_RS08625 (WP_011171619.1, 546 aa)
Not found in this genome: VirB1 (COG6031), VirB2 (COG3838), VirB3 (COG3702), VirB4 (COG3451), VirB5 (COG6032), VirB6 (COG3704), VirB7 (COG6033), VirB8 (COG3736), VirB9 (COG3504), VirB10 (COG2948), VirD2 (COG3843), VirD4 (COG3505), VirJ (COG3946), TraF (COG4959), TrbD (COG5268), TrbF (COG3701), TrbL (COG3846)
